Photorespiration

Organism: Rosa chinensis
Source: Plant Reactome R-RCH-1119312; GO: photorespiration (GO:0009853)

Inferred computationally, by protein orthology, from the curated rice pathway; names of forms and residue numbers follow that pathway's proteins.

Parent pathway: Metabolism and regulation

Steps (the source gives no order; links and order are inferred where one step's product is used by another):

Step 1: glycolate+O2 -> glyoxylate+H2O2
Inputs: glycolate
Outputs: glyoxylate
Location: peroxisomal matrix
Enzyme or catalyst: GLO, (S)-2-hydroxy-acid oxidase activity (EC 1.1.3.15)
Where:
  GLO = any of LOC112165571, Homologues of Glycolate oxidase
  Homologues of Glycolate oxidase = any of RchiOBHm_Chr2g0146501, LOC112183338, LOC112183340
Leads to: step 4, step 2

Step 2: serine+glyoxylate -> glycine+hydroxypyruvate
Inputs: L-Ser + glyoxylate
Outputs: hydroxypyruvate + Gly
Location: peroxisomal matrix
Enzyme or catalyst: LOC112164572, L-serine:glyoxylate transaminase activity (EC 2.6.1.45)
Where:
  L-Ser = L-serine
  hydroxypyruvate = 3-hydroxypyruvic acid
  Gly = glycine
Leads to: step 3

Step 3: hydroxypyruvate+NADH -> glycerate+NAD+
Inputs: hydroxypyruvate + NADH
Outputs: glycerate + NAD+
Location: peroxisomal matrix
Enzyme or catalyst: LOC112177104, hydroxypyruvate reductase (NADH) activity (EC 1.1.1.29)
Where:
  glycerate = D-glyceric acid

Step 4: glyoxylate+glutamate -> glycine+alpha-ketoglutarate
Inputs: L-Glu + glyoxylate
Outputs: Gly + 2OG
Location: peroxisomal matrix
Enzyme or catalyst: LOC112197874, glycine:2-oxoglutarate transaminase activity (EC 2.6.1.4)
Where:
  L-Glu = L-glutamic acid
  2OG = 2-oxoglutarate(2-)

Step 5: D-ribulose-1,5-bisphosphate+O2 -> 2-phosphoglycolate+3-phosphoglycerate
Inputs: D-ribulose-1,5-bisphosphate + O2
Outputs: 2-phosphoglycolate + 3PG
Location: chloroplast
Enzyme or catalyst: RuBisCO, ribulose-bisphosphate carboxylase activity (EC 4.1.1.39)
Where:
  D-ribulose-1,5-bisphosphate = D-ribose 1,5-bisphosphate
  2-phosphoglycolate = 2-phosphoglycolic acid
  3PG = 3-phosphonato-D-glycerate(3-)
  RuBisCO = complex of rbcS, RchiOBHm_Chr5g0043001
  rbcS = any of Homologues of rbcS, LOC112196410
  Homologues of rbcS = any of LOC112189957, LOC112195799
Leads to: step 6

Step 6: 2-phosphoglycolate+H2O -> glycolate+phosphate
Inputs: 2-phosphoglycolate + H2O
Outputs: glycolate + phosphate
Location: chloroplast
Enzyme or catalyst: LOC112201419, phosphoglycolate phosphatase activity (EC 3.1.3.18)
Where:
  glycolate = glycolic acid

Step 7: glycine+5,10-CH2-THF -> serine+THF
Inputs: Gly + 5,10-methylene-THF
Outputs: L-Ser + THF
Location: mitochondrial matrix
Where:
  5,10-methylene-THF = (6R)-5,10-methylenetetrahydrofolate(2-)
  THF = (6S)-5,6,7,8-tetrahydrofolate(2-)
Leads to: step 8

Step 8: glycine+NAD+THF -> 5,10-ch2-THF+CO2+NH3+NADH
Inputs: Gly + NAD+ + THF
Outputs: 5,10-methylene-THF + CO2 + NADH + NH3
Location: mitochondrial matrix
Enzyme or catalyst: GDC, glycine dehydrogenase (decarboxylating) activity (EC 1.4.4.2)
Where:
  GDC = complex of GDC-H, LOC112197861, LOC112169891, LOC112165771
  GDC-H = any of Homologues of GDC-H, LOC112179987
  Homologues of GDC-H = any of RchiOBHm_Chr2g0153611, LOC112166318
Leads to: step 7

Step 9: glycerate+ATP -> 3-phosphoglycerate+ADP
Inputs: glycerate + ATP
Outputs: ADP + 3PG
Location: chloroplast

Members (18): LOC112164572, LOC112165571, LOC112165771, LOC112166318, LOC112169891, LOC112177104, LOC112179987, LOC112183338, LOC112183340, LOC112189957, LOC112195799, LOC112196410, LOC112197861, LOC112197874, LOC112201419, RchiOBHm_Chr2g0146501, RchiOBHm_Chr2g0153611, RchiOBHm_Chr5g0043001